Molybdopterin biosynthesis in Exiguobacterium sp. AT1b

Class: Cofactor biosynthesis. Proteins placed by automatic annotation (unreviewed entries).

Member: molybdopterin molybdotransferase (EC 2.10.1.1). Genes: EAT1b_1913 (C4L0H5)
  adenylyl-molybdopterin + molybdate = Mo-molybdopterin + AMP + H(+) [RHEA:35047]
Member: GTP 3',8-cyclase (EC 4.1.99.22). Genes: moaA (EAT1b_1910, C4L0H2)
  GTP + AH2 + S-adenosyl-L-methionine = (8S)-3',8-cyclo-7,8-dihydroguanosine 5'-triphosphate + 5'-deoxyadenosine + L-methionine + A + H(+) [RHEA:49576]
Member: cyclic pyranopterin monophosphate synthase (EC 4.6.1.17). Genes: moaC (EAT1b_1917, C4L0H9)
  (8S)-3',8-cyclo-7,8-dihydroguanosine 5'-triphosphate = cyclic pyranopterin phosphate + diphosphate [RHEA:49580]
Other members. Genes: EAT1b_1911 (C4L0H3)
